Protein homeostasis > autophagy > phagophore expansion > ATG8-binding cargo receptor activities > cargo receptor protein (ATI1/2)
Panicum hallii, MapMan bin assignment (PLAZA 5.0)

Identifier: 19.3.3.1.1
Parent bin: Protein homeostasis > autophagy > phagophore expansion > ATG8-binding cargo receptor activities

Genes assigned to this bin (3):
- Pahal.1G452500
- Pahal.2G107300
- Pahal.7G034600
